Protein modification > phosphorylation > TKL protein kinase superfamily > receptor-like protein kinase (RLCK-II)
Tripterygium wilfordii, MapMan bin assignment (PLAZA 5.0)

Identifier: 18.4.1.33
Parent bin: Protein modification > phosphorylation > TKL protein kinase superfamily

Genes assigned to this bin (2):
- TWI53G0057
- TWI74G1141
